EMBL GEMs Halomonas anticariensis FP35 DSM 16096: Pentose phosphate pathway
Organism: Halomonas anticariensis FP35 DSM 16096
11 reactions and 15 genes.
The model file names no subsystems; reactions are grouped by the subsystem or pathway that their identifiers have in BiGG, VMH, KEGG or MetaCyc, so a group may be only a fragment of its pathway.

1. Glucose 6-phosphate dehydrogenase (G6PDH2r), EC 1.1.1.49
   D-Glucose 6-phosphate + NADP+ <-> 6-phospho-D-glucono-1,5-lactone + H+ + NADPH  (cytosol)
   Genes: WP_016417870.1

2. 6-phosphogluconolactonase (PGL), EC 3.1.1.31
   6-phospho-D-glucono-1,5-lactone + H2O -> 6-Phospho-D-gluconate + H+  (cytosol)
   Genes: WP_016417871.1

3. 6-phosphogluconate dehydratase (EDD), EC 4.2.1.12
   6-Phospho-D-gluconate -> 2-Dehydro-3-deoxy-D-gluconate 6-phosphate + H2O  (cytosol)
   Genes: WP_016417879.1

4. 2-dehydro-3-deoxy-phosphogluconate aldolase (EDA), EC 4.1.2.55
   2-Dehydro-3-deoxy-D-gluconate 6-phosphate -> Glyceraldehyde 3-phosphate + Pyruvate  (cytosol)
   Genes: WP_016417872.1

5. Transaldolase (TALA), EC 2.2.1.2
   Glyceraldehyde 3-phosphate + Sedoheptulose 7-phosphate <-> D-Erythrose 4-phosphate + D-Fructose 6-phosphate  (cytosol)
   Genes: WP_016417226.1 or WP_016417583.1 or WP_027947987.1

6. Transketolase (TKT2), EC 2.2.1.1
   D-Erythrose 4-phosphate + D-Xylulose 5-phosphate <-> D-Fructose 6-phosphate + Glyceraldehyde 3-phosphate  (cytosol)
   Genes: WP_016414466.1 or WP_016418768.1

7. Transketolase (TKT1), EC 2.2.1.1
   Alpha-D-Ribose 5-phosphate + D-Xylulose 5-phosphate <-> Glyceraldehyde 3-phosphate + Sedoheptulose 7-phosphate  (cytosol)
   Genes: WP_016414466.1 or WP_016418768.1

8. Glucose 6 phosphate isomerase (G6PI), EC 5.3.1.9
   D-Glucose 6-phosphate <-> Beta D glucose 6 phosphate  (cytosol)
   Genes: WP_016414897.1 or WP_016417875.1

9. Beta-D-Glucose-6-phosphate NADP+ 1-oxoreductase (G6PBDH), EC 1.1.1.49
   NADP+ + Beta D glucose 6 phosphate -> 6-phospho-D-glucono-1,5-lactone + H+ + NADPH  (cytosol)
   Genes: WP_016417870.1

10. Ribose-5-phosphate isomerase (RPI), EC 5.3.1.6
   Alpha-D-Ribose 5-phosphate <-> D-Ribulose 5-phosphate  (cytosol)
   Genes: WP_016416837.1 or WP_027947581.1 or WP_027947636.1

11. Ribulose 5-phosphate 3-epimerase (RPE), EC 5.1.3.1
   D-Ribulose 5-phosphate <-> D-Xylulose 5-phosphate  (cytosol)
   Genes: WP_016418134.1

Genes: WP_016417872.1, WP_016417879.1, WP_016417870.1, WP_016414897.1, WP_016417875.1, WP_016417871.1, WP_016418134.1, WP_016416837.1, WP_027947581.1, WP_027947636.1, WP_016417226.1, WP_016417583.1, WP_027947987.1, WP_016414466.1, WP_016418768.1